Ribosome - Anabaena sp. WA102
KEGG pathway awa03010
Organism: Anabaena sp. WA102 (Prokaryotes > Bacteria > Cyanobacteriota > Anabaena)
Derived from the reference map by orthology, which does not show that the pathway is active here.
Class: Genetic Information Processing > Translation

Genes
- AA650_02810: 30S ribosomal protein S1 [K02945]
- AA650_08765: 30S ribosomal protein S1 [K02945]
- AA650_02555: 30S ribosomal protein S2 [K02967]
- AA650_06790: 30S ribosomal protein S3 [K02982]
- AA650_09505: 30S ribosomal protein S4 [K02986]
- AA650_06740: 30S ribosomal protein S5 [K02988]
- AA650_21895: 30S ribosomal protein S6 [K02990]
- AA650_06515: 30S ribosomal protein S7 [K02992]
- AA650_06755: 30S ribosomal protein S8 [K02994]
- AA650_06680: 30S ribosomal protein S9 [K02996]
- AA650_06500: 30S ribosomal protein S10 [K02946]
- AA650_06705: 30S ribosomal protein S11 [K02948]
- AA650_06520: 30S ribosomal protein S12 [K02950]
- AA650_06710: 30S ribosomal protein S13 [K02952]
- rpsN (AA650_17530): 30S ribosomal protein S14 [K02954]
- AA650_17110: 30S ribosomal protein S15 [K02956]
- AA650_23455: 30S ribosomal protein S16 [K02959]
- AA650_06775: 30S ribosomal protein S17 [K02961]
- AA650_01745: 30S ribosomal protein S18 [K02963]
- AA650_06800: 30S ribosomal protein S19 [K02965]
- AA650_18180: 30S ribosomal protein S20 [K02968]
- AA650_07630: 30S ribosomal protein S21 [K02970]
- AA650_02735: 50S ribosomal protein L1 [K02863]
- rplB (AA650_06805): 50S ribosomal protein L2 [K02886]
- AA650_06820: 50S ribosomal protein L3 [K02906]
- AA650_06815: 50S ribosomal protein L4 [K02926]
- AA650_06760: 50S ribosomal protein L5 [K02931]
- AA650_06750: 50S ribosomal protein L6 [K02933]
- AA650_02745: 50S ribosomal protein L7 [K02935]
- AA650_00830: 50S ribosomal protein L9 [K02939]
- AA650_02740: 50S ribosomal protein L10 [K02864]
- AA650_02730: 50S ribosomal protein L11 [K02867]
- AA650_06685: 50S ribosomal protein L13 [K02871]
- AA650_06770: 50S ribosomal protein L14 [K02874]
- AA650_06735: 50S ribosomal protein L15 [K02876]
- AA650_06785: 50S ribosomal protein L16 [K02878]
- AA650_06695: 50S ribosomal protein L17 [K02879]
- AA650_06745: 50S ribosomal protein L18 [K02881]
- AA650_02710: 50S ribosomal protein L19 [K02884]
- AA650_14740: 50S ribosomal protein L20 [K02887]
- AA650_23080: 50S ribosomal protein L21 [K02888]
- AA650_06795: 50S ribosomal protein L22 [K02890]
- AA650_06810: 50S ribosomal protein L23 [K02892]
- AA650_06765: 50S ribosomal protein L24 [K02895]
- AA650_23050: 50S ribosomal protein L25 [K02897]
- AA650_23085: 50S ribosomal protein L27 [K02899]
- AA650_25040: 50S ribosomal protein L28 [K02902]
- AA650_06780: 50S ribosomal protein L29 [K02904]
- AA650_06675: 50S ribosomal protein L31 [K02909]
- AA650_22335: 50S ribosomal protein L32 [K02911]
- AA650_12940: 16S ribosomal RNA [K01977]
- AA650_15725: 16S ribosomal RNA [K01977]
- AA650_13225: 16S ribosomal RNA [K01977]
- AA650_04055: 16S ribosomal RNA [K01977]
- AA650_01285: 16S ribosomal RNA [K01977]
- AA650_15710: 23S ribosomal RNA [K01980]
- AA650_04060: 23S ribosomal RNA [K01980]
- AA650_01280: 23S ribosomal RNA [K01980]
- AA650_12935: 23S ribosomal RNA [K01980]
- AA650_13210: 23S ribosomal RNA [K01980]
- AA650_01275: 5S ribosomal RNA [K01985]
- AA650_04065: 5S ribosomal RNA [K01985]
- AA650_12930: 5S ribosomal RNA [K01985]
- AA650_13205: 5S ribosomal RNA [K01985]
- AA650_15705: 5S ribosomal RNA [K01985]
